D-glucarate degradation in Phytoactinopolyspora halophila

Class: Carbohydrate acid metabolism. Proteins placed by automatic annotation (unreviewed entries).

Sub-pathway: 2,5-dioxopentanoate from D-glucarate
Step 2 of 2: 5-dehydro-4-deoxyglucarate dehydratase (EC 4.2.1.41). Genes: DPM12_14310 (A0A329QJE5)
  5-dehydro-4-deoxy-D-glucarate + H(+) = 2,5-dioxopentanoate + CO2 + H2O [RHEA:24608]
